DNA damage response > DNA repair polymerase activities > DNA polymerase eta (POLH)
Panicum hallii, MapMan bin assignment (PLAZA 5.0)

Identifier: 14.2.1
Parent bin: DNA damage response > DNA repair polymerase activities

Genes assigned to this bin (1):
- Pahal.5G153000
